Phosphatidylserine biosynthesis in Melospiza melodia

Class: Phospholipid metabolism. Proteins placed by automatic annotation (unreviewed entries).

Member: L-serine-phosphatidylethanolamine phosphatidyltransferase (EC 2.7.8.29). Genes: Ptdss1_1 (MELMEL_R09277, A0A7K4Q0N4)
  a 1,2-diacyl-sn-glycero-3-phosphoethanolamine + L-serine = a 1,2-diacyl-sn-glycero-3-phospho-L-serine + ethanolamine [RHEA:27606]
  1-hexadecanoyl-2-(9Z-octadecenoyl)-sn-glycero-3-phosphoethanolamine + L-serine = 1-hexadecanoyl-2-(9Z-octadecenoyl)-sn-glycero-3-phospho-L-serine + ethanolamine [RHEA:41484]
  1-(1Z-octadecenyl)-2-(9Z-octadecenoyl)-sn-glycero-3-phosphoethanolamine + L-serine = 1-(1Z-octadecenyl)-2-(9Z-octadecenoyl)-sn-glycero-3-phospho-L-serine + ethanolamine [RHEA:41600]
  1-octadecanoyl-2-(5Z,8Z,11Z,14Z)-eicosatetraenoyl-sn-glycero-3-phosphoethanolamine + L-serine = 1-octadecanoyl-2-(5Z,8Z,11Z,14Z)-eicosatetraenoyl-sn-glycero-3-phosphoserine + ethanolamine [RHEA:41500]
  1-hexadecanoyl-2-(4Z,7Z,10Z,13Z,16Z,19Z-docosahexaenoyl)-sn-glycero-3-phosphoethanolamine + L-serine = 1-hexadecanoyl-2-(4Z,7Z,10Z,13Z,16Z,19Z-docosahexaenoyl)-sn-glycero-3-phosphoserine + ethanolamine [RHEA:41488]
  1-octadecanoyl-2-(4Z,7Z,10Z,13Z,16Z,19Z-docosahexaenoyl)-sn-glycero-3-phosphoethanolamine + L-serine = 1-octadecanoyl-2-(4Z,7Z,10Z,13Z,16Z,19Z-docosahexaenoyl)-sn-glycero-3-phosphoserine + ethanolamine [RHEA:41492]
  1-(1Z-octadecenyl)-2-(4Z,7Z,10Z,13Z,16Z,19Z-docosahexaenoyl)-sn-glycero-3-phosphoethanolamine + L-serine = 1-(1Z-octadecenyl)-2-(4Z,7Z,10Z,13Z,16Z,19Z-docosahexaenoyl)-sn-glycero-3-phospho-L-serine + ethanolamine [RHEA:41496]
  1-octadecanoyl-2-(9Z-octadecenoyl)-sn-glycero-3-phosphoethanolamine + L-serine = 1-octadecanoyl-2-(9Z-octadecenoyl)-sn-glycero-3-phospho-L-serine + ethanolamine [RHEA:40795]
  1-(1Z-octadecenyl)-2-(5Z,8Z,11Z,14Z- eicosatetraenoyl)-sn-glycero-3-phosphoethanolamine + L-serine = 1-(1Z-octadecenyl)-2-(5Z,8Z,11Z,14Z-eicosatetraenoyl)-sn-glycero-3-phospho-L-serine + ethanolamine [RHEA:41604]
Member: L-serine-phosphatidylethanolamine phosphatidyltransferase (EC 2.7.8.29). Genes: Ptdss1_0 (MELMEL_R08523, A0A7K4PX43)
  a 1,2-diacyl-sn-glycero-3-phosphoethanolamine + L-serine = a 1,2-diacyl-sn-glycero-3-phospho-L-serine + ethanolamine [RHEA:27606]
  a 1,2-diacyl-sn-glycero-3-phosphocholine + L-serine = a 1,2-diacyl-sn-glycero-3-phospho-L-serine + choline [RHEA:45088]
